Organism: Nocardia puris. Proteins placed by automatic annotation (unreviewed entries).

Sub-pathway: succinyl-CoA from 2-oxoglutarate (dehydrogenase route)
Step 1 of 1: dihydrolipoyllysine-residue succinyltransferase (EC 2.3.1.61); oxoglutarate dehydrogenase (succinyl-transferring) (EC 1.2.4.2); 2-hydroxy-3-oxoadipate synthase (EC 2.2.1.5); 2-oxoglutarate decarboxylase (EC 4.1.1.71). Genes: DFR74_103248 (A0A366DTK9)
  N(6)-[(R)-dihydrolipoyl]-L-lysyl-[protein] + succinyl-CoA = N(6)-[(R)-S(8)-succinyldihydrolipoyl]-L-lysyl-[protein] + CoA [RHEA:15213]
  N(6)-[(R)-lipoyl]-L-lysyl-[protein] + 2-oxoglutarate + H(+) = N(6)-[(R)-S(8)-succinyldihydrolipoyl]-L-lysyl-[protein] + CO2 [RHEA:12188]
  glyoxylate + 2-oxoglutarate + H(+) = 2-hydroxy-3-oxoadipate + CO2 [RHEA:14341]
  2-oxoglutarate + H(+) = succinate semialdehyde + CO2 [RHEA:10524]

Sub-pathway: succinate from succinyl-CoA (ligase route)
Step 1 of 1: succinate--CoA ligase (ADP-forming) (EC 6.2.1.5); succinate--CoA ligase (GDP-forming) (EC 6.2.1.4). Genes: sucD (DFR74_116123, A0A366D3C5), sucC (DFR74_116124, A0A366D3C6)
  succinate + ATP + CoA = succinyl-CoA + ADP + phosphate [RHEA:17661]
  GTP + succinate + CoA = succinyl-CoA + GDP + phosphate [RHEA:22120]

Sub-pathway: fumarate from succinate (eukaryal route)
Step 1 of 1: succinate dehydrogenase (EC 1.3.5.1). Genes: DFR74_114196 (A0A366D6J1)
  a quinone + succinate = fumarate + a quinol [RHEA:40523]

Sub-pathway: (S)-malate from fumarate
Step 1 of 1: fumarate hydratase (EC 4.2.1.2). Genes: fumC (DFR74_103379, A0A366DS58)
  (S)-malate = fumarate + H2O [RHEA:12460]

Sub-pathway: oxaloacetate from (S)-malate (quinone route)
Step 1 of 1: malate dehydrogenase (quinone) (EC 1.1.5.4). Genes: mqo (DFR74_101663, A0A366E2W9)
  (S)-malate + a quinone = a quinol + oxaloacetate [RHEA:46012]

Sub-pathway: isocitrate from oxaloacetate
Step 1 of 2: citrate synthase (unknown stereospecificity) (EC 2.3.3.16); citrate (Si)-synthase (EC 2.3.3.1). Genes: DFR74_11254 (A0A366D9Z5), DFR74_101787 (A0A366E322)
  oxaloacetate + acetyl-CoA + H2O = citrate + CoA + H(+) [RHEA:16845]
Step 2 of 2: aconitate hydratase (EC 4.2.1.3); 2-methylisocitrate dehydratase (EC 4.2.1.99). Genes: DFR74_102894 (A0A366DWJ0)
  citrate = D-threo-isocitrate [RHEA:10336]
  (2S,3R)-3-hydroxybutane-1,2,3-tricarboxylate = 2-methyl-cis-aconitate + H2O [RHEA:17941]

Pathway: tricarboxylic acid cycle (carbohydrate metabolism) in Nocardia puris.
